D-ribose degradation in Saccharopolyspora aridisoli

Class: Carbohydrate metabolism. Proteins placed by automatic annotation (unreviewed entries).

Sub-pathway: D-ribose 5-phosphate from beta-D-ribopyranose
Step 2 of 2: ribokinase (EC 2.7.1.15). Genes: rbsK (E1161_25345, A0A4R4UCU3)
  D-ribose + ATP = D-ribose 5-phosphate + ADP + H(+) [RHEA:13697]
